CTP biosynthesis via salvage pathway in Vibrio viridaestus

Class: Pyrimidine metabolism. Proteins placed by automatic annotation (unreviewed entries).

Sub-pathway: CTP from cytidine
Step 1 of 3: uridine/cytidine kinase (EC 2.7.1.48). Genes: udk (EES38_07765, A0A3N9TGV6)
  cytidine + ATP = CMP + ADP + H(+) [RHEA:24674]
  uridine + ATP = UMP + ADP + H(+) [RHEA:16825]
